Histidine metabolism in Lentibacter algarum DSM 24677
Subsystem of EMBL GEMs Lentibacter algarum DSM 24677, a genome-scale metabolic model of Lentibacter algarum DSM 24677. It holds 16 reactions and 21 genes.
The model file names no subsystems; reactions are grouped by the subsystem or pathway that their identifiers have in BiGG, VMH, KEGG or MetaCyc, so a group may be only a fragment of its pathway.

1. Allantoate amidinohydrolase  reversible, EC 3.5.3.4
   Allantoate + H2O <-> (-)-Ureidoglycolate + Urea  (cytosol)
   Genes: DSM117340_RS12675

2. Phosphoribosylpyrophosphate synthetase, EC 2.7.6.1
   ATP + Alpha-D-Ribose 5-phosphate <-> AMP + H+ + 5-Phospho-alpha-D-ribose 1-diphosphate  (cytosol)
   Genes: DSM117340_RS11110 or DSM117340_RS02885

3. ATP phosphoribosyltransferase, EC 2.4.2.17
   ATP + 5-Phospho-alpha-D-ribose 1-diphosphate -> Diphosphate + 1-(5-Phosphoribosyl)-ATP  (cytosol)
   Genes: hisG

4. Phosphoribosyl-ATP pyrophosphatase, EC 3.6.1.31
   H2O + 1-(5-Phosphoribosyl)-ATP -> H+ + Diphosphate + 1-(5-Phosphoribosyl)-AMP  (cytosol)
   Genes: DSM117340_RS04130 or hisI

5. Phosphoribosyl-AMP cyclohydrolase, EC 3.5.4.19
   H2O + 1-(5-Phosphoribosyl)-AMP -> 1-(5-Phosphoribosyl)-5-[(5-phosphoribosylamino)methylideneamino]imidazole-4-carboxamide  (cytosol)
   Genes: DSM117340_RS04130 or hisI

6. 1-(5-phosphoribosyl)-5-[(5-phosphoribosylamino)methylideneamino)imidazole-4-carboxamide isomerase, EC 5.3.1.16
   1-(5-Phosphoribosyl)-5-[(5-phosphoribosylamino)methylideneamino]imidazole-4-carboxamide <-> 5-[(5-phospho-1-deoxyribulos-1-ylamino)methylideneamino]-1-(5-phosphoribosyl)imidazole-4-carboxamide  (cytosol)
   Genes: hisA

7. Imidazole-glycerol-3-phosphate synthase, EC 4.1.3.-
   L-Glutamine + 5-[(5-phospho-1-deoxyribulos-1-ylamino)methylideneamino]-1-(5-phosphoribosyl)imidazole-4-carboxamide -> 5-Amino-1-(5-Phospho-D-ribosyl)imidazole-4-carboxamide + D-erythro-1-(Imidazol-4-yl)glycerol 3-phosphate + L-Glutamate + H+  (cytosol)
   Genes: hisF and hisH

8. Imidazoleglycerol-phosphate dehydratase, EC 4.2.1.19
   D-erythro-1-(Imidazol-4-yl)glycerol 3-phosphate -> H2O + 3-(Imidazol-4-yl)-2-oxopropyl phosphate  (cytosol)
   Genes: hisB

9. Histidinol-phosphate transaminase, EC 2.6.1.9
   L-Glutamate + 3-(Imidazol-4-yl)-2-oxopropyl phosphate -> 2-Oxoglutarate + L-Histidinol phosphate  (cytosol)
   Genes: hisC or WP_089891755.1

10. Histidinol-phosphatase, EC 3.1.3.15
   H2O + L-Histidinol phosphate -> L-Histidinol + Phosphate  (cytosol)
   Genes: WP_089891847.1

11. Histidinol dehydrogenase, EC 1.1.1.23
   H2O + L-Histidinol + 2 Nicotinamide adenine dinucleotide -> 3 H+ + L-Histidine + 2 Nicotinamide adenine dinucleotide - reduced  (cytosol)
   Genes: hisD or WP_089892873.1 or hisD

12. Histidase r, EC 4.3.1.3
   L-Histidine -> Ammonium + Urocanate  (cytosol)
   Genes: hutH

13. Urocanase, EC 4.2.1.49
   H2O + Urocanate -> 4-Imidazolone-5-propanoate  (cytosol)
   Genes: hutU

14. Imidazolonepropionase, EC 3.5.2.7
   H2O + 4-Imidazolone-5-propanoate -> H+ + N-Formimidoyl-L-glutamate  (cytosol)
   Genes: WP_038008261.1 or WP_089892106.1

15. FORGLUIH, EC 3.5.3.13
   2 H+ + H2O + N-Formimidoyl-L-glutamate -> Ammonia + N-Formyl-L-glutamate  (cytosol)
   Genes: DSM117340_RS15445

16. N-Formyl-L-glutamate amidohydrolase, EC 3.5.1.68
   H2O + N-Formyl-L-glutamate -> Formate + L-Glutamate + 2 H+  (cytosol)
   Genes: WP_089892109.1

Genes: DSM117340_RS12675, hisG, DSM117340_RS15445, hutH, hisD, WP_089892873.1, WP_089891847.1, hisC, WP_089891755.1, hisF, hisH, hisB, WP_038008261.1, WP_089892106.1, WP_089892109.1, DSM117340_RS04130, hisI, hisA, DSM117340_RS11110, DSM117340_RS02885, hutU